MapMan bin: RNA biosynthesis > RNA polymerase II-dependent transcription > RNA polymerase-II phosphorylation/dephosphorylation > CTDK-I protein kinase complex > T-class cyclin regulatory component
Species: Carica papaya
Database: MapMan bin assignment (PLAZA 5.0)
Identifier: 15.3.2.1.2
Parent bin: RNA biosynthesis > RNA polymerase II-dependent transcription > RNA polymerase-II phosphorylation/dephosphorylation > CTDK-I protein kinase complex

Genes assigned to this bin (1):
- Cpa.g.sc882.1
